Membrane Lipid Metabolism in endosymbiont TC1 of Trimyema compressum
Subsystem of EMBL GEMs endosymbiont TC1 of Trimyema compressum, a genome-scale metabolic model of endosymbiont TC1 of Trimyema compressum. It holds 5 reactions and 9 genes.
The model file names no subsystems; reactions are grouped by the subsystem or pathway that their identifiers have in BiGG, VMH, KEGG or MetaCyc, so a group may be only a fragment of its pathway.

reaction | equation | compartment | EC | gene rule | PMID
Acetyl-CoA carboxylase | Acetyl-CoA + ATP + Bicarbonate => ADP + H+ + Malonyl-CoA + Phosphate | cytosol | 6.4.1.2 | (WP_088369699.1 and WP_088370528.1 and WP_088370529.1 and WP_088370701.1) or (WP_088370528.1 and WP_088370529.1 and WP_088370530.1 and WP_088370701.1) | -
Malonyl-CoA-ACP transacylase | Acyl carrier protein + Malonyl-CoA <=> CoA + Malonyl-[acyl-carrier protein] | cytosol | 2.3.1.86 | WP_088370525.1 and WP_088370700.1 | -
Beta-ketoacyl-ACP synthase | Acetyl-ACP + H+ + Malonyl-[acyl-carrier protein] => Acyl carrier protein + Acetoacetyl-ACP + CO2 | cytosol | 2.3.1.86 | WP_088370523.1 | -
Acetyl-CoA ACP transacylase | Acyl carrier protein + Acetyl-CoA <=> Acetyl-ACP + CoA | cytosol | 2.3.1.86 | - | -
Beta-ketoacyl-ACP synthase (2) | Acetyl-CoA + H+ + Malonyl-[acyl-carrier protein] => Acetoacetyl-ACP + CO2 + CoA | cytosol | 2.3.1.180 | WP_088370527.1 | -